# Selenocompound metabolism - Mesoplasma lactucae
KEGG pathway mlac00450
Organism: Mesoplasma lactucae (Prokaryotes > Bacteria > Mycoplasmatota > Mesoplasma)
Genes are placed on KEGG's reference pathway by orthology. The organism may not use every step.
Class: Metabolism > Metabolism of other amino acids

Reactions:
L-Selenocysteine => L-Alanine + Hydrogen selenide. L-Selenocysteine + Reduced acceptor <=> Hydrogen selenide + L-Alanine + Acceptor (R03599, EC 4.4.1.16). Catalysed by cysteine desulfurase / selenocysteine lyase: CP520_01970.
L-Selenomethionine => Selenomethionyl-tRNA(Met). ATP + L-Selenomethionine + tRNA(Met) <=> AMP + Diphosphate + Selenomethionyl-tRNA(Met) (R04773, EC 6.1.1.10). Catalysed by methionyl-tRNA synthetase: CP520_03215.
Selenite => Hydrogen selenide. Hydrogen selenide + 3 NADP+ + 3 H2O <=> Selenite + 3 NADPH + 5 H+ (R03596, EC 1.8.1.9). Catalysed by thioredoxin reductase (NADPH): trxB (CP520_02770).
Methylselenic acid => Methaneselenol. 2 NADPH + 2 H+ + Methylselenic acid <=> 2 NADP+ + 2 H2O + Methaneselenol (R09372, EC 1.8.1.9). Catalysed by thioredoxin reductase (NADPH): trxB.
